Pathway: Fatty acid biosynthesis - Streptomyces clavuligerus
KEGG pathway sclf00061
Organism: Streptomyces clavuligerus (Prokaryotes > Bacteria > Actinomycetota > Streptomyces)
Projected from a reference pathway through KEGG orthologs, so not all of it need apply to this organism.
Class: Metabolism > Lipid metabolism

## Fatty acid biosynthesis, initiation (module M00082, partly present)
Step 1: Acetyl-CoA <=> Malonyl-CoA. ATP + Acetyl-CoA + HCO3- <=> ADP + Orthophosphate + Malonyl-CoA (R00742, EC 6.4.1.2). Catalysed by acetyl-CoA/propionyl-CoA/long-chain acyl-CoA carboxylase, biotin carboxylase, biotin carboxyl carrier protein: BB341_09560.
Step 2: Malonyl-CoA => Malonyl-[acyl-carrier protein]. Malonyl-CoA + Acyl-carrier protein <=> CoA + Malonyl-[acyl-carrier protein] (R01626, EC 2.3.1.39). Catalysed by [acyl-carrier-protein] S-malonyltransferase: BB341_01220, BB341_20140, BB341_27630.
Step 3: From the substrate of step 1: Acetyl-CoA => Acetyl-[acyl-carrier protein]. Reaction R01624. No gene is listed for this step.
Step 4: Acetyl-[acyl-carrier protein] + Malonyl-[acyl-carrier protein] => Acetoacetyl-[acp]. Acetyl-[acyl-carrier protein] + Malonyl-[acyl-carrier protein] <=> Acetoacetyl-[acp] + CO2 + Acyl-carrier protein (R04355, EC 2.3.1.179). Catalysed by 3-oxoacyl-[acyl-carrier-protein] synthase II: BB341_20125.
  Alternative to steps 3-4: Acetyl-CoA + Malonyl-[acyl-carrier protein] => Acetoacetyl-[acp]. Acetyl-CoA + Malonyl-[acyl-carrier protein] <=> Acetoacetyl-[acp] + CoA + CO2 (R10707, EC 2.3.1.180). Catalysed by 3-oxoacyl-[acyl-carrier-protein] synthase III: BB341_03405, BB341_20135, BB341_25450, BB341_25465, BB341_25595.

## Further reactions
  Acetoacetyl-[acp] <=> (3R)-3-Hydroxybutanoyl-[acyl-carrier protein]. (3R)-3-Hydroxybutanoyl-[acyl-carrier protein] + NADP+ <=> Acetoacetyl-[acp] + NADPH + H+ (R04533, EC 1.1.1.100). Catalysed by 3-oxoacyl-[acyl-carrier protein] reductase: BB341_05670, BB341_21955, BB341_22775, BB341_22865, BB341_24970, BB341_25130, BB341_29780.
  Butyryl-[acp] + Malonyl-[acyl-carrier protein] => 3-Oxohexanoyl-[acp]. Butyryl-[acp] + Malonyl-[acyl-carrier protein] <=> 3-Oxohexanoyl-[acp] + CO2 + Acyl-carrier protein (R04952, EC 2.3.1.179). Catalysed by 3-oxoacyl-[acyl-carrier-protein] synthase II: BB341_20125.
  3-Oxohexanoyl-[acp] <=> (3R)-3-Hydroxyhexanoyl-[acyl-carrier protein]. (3R)-3-Hydroxyhexanoyl-[acyl-carrier protein] + NADP+ <=> 3-Oxohexanoyl-[acp] + NADPH + H+ (R04953, EC 1.1.1.100). Catalysed by 3-oxoacyl-[acyl-carrier protein] reductase: BB341_05670, BB341_21955, BB341_22775, BB341_22865, BB341_24970, BB341_25130, BB341_29780.
  Hexanoyl-[acp] + Malonyl-[acyl-carrier protein] => 3-Oxooctanoyl-[acp]. Hexanoyl-[acp] + Malonyl-[acyl-carrier protein] <=> 3-Oxooctanoyl-[acp] + CO2 + Acyl-carrier protein (R04957, EC 2.3.1.179). Catalysed by 3-oxoacyl-[acyl-carrier-protein] synthase II: BB341_20125.
  3-Oxooctanoyl-[acp] <=> (3R)-3-Hydroxyoctanoyl-[acyl-carrier protein]. (3R)-3-Hydroxyoctanoyl-[acyl-carrier protein] + NADP+ <=> 3-Oxooctanoyl-[acp] + NADPH + H+ (R04536, EC 1.1.1.100). Catalysed by 3-oxoacyl-[acyl-carrier protein] reductase: BB341_05670, BB341_21955, BB341_22775, BB341_22865, BB341_24970, BB341_25130, BB341_29780.
  Octanoyl-[acp] + Malonyl-[acyl-carrier protein] => 3-Oxodecanoyl-[acp]. Octanoyl-[acp] + Malonyl-[acyl-carrier protein] <=> 3-Oxodecanoyl-[acp] + CO2 + Acyl-carrier protein (R04960, EC 2.3.1.179). Catalysed by 3-oxoacyl-[acyl-carrier-protein] synthase II: BB341_20125.
  3-Oxodecanoyl-[acp] <=> (3R)-3-Hydroxydecanoyl-[acyl-carrier protein]. (3R)-3-Hydroxydecanoyl-[acyl-carrier protein] + NADP+ <=> 3-Oxodecanoyl-[acp] + NADPH (R04534, EC 1.1.1.100). Catalysed by 3-oxoacyl-[acyl-carrier protein] reductase: BB341_05670, BB341_21955, BB341_22775, BB341_22865, BB341_24970, BB341_25130, BB341_29780.
  Decanoyl-[acp] + Malonyl-[acyl-carrier protein] => 3-Oxododecanoyl-[acp]. Decanoyl-[acp] + Malonyl-[acyl-carrier protein] <=> 3-Oxododecanoyl-[acp] + CO2 + Acyl-carrier protein (R04963, EC 2.3.1.179). Catalysed by 3-oxoacyl-[acyl-carrier-protein] synthase II: BB341_20125.
  3-Oxododecanoyl-[acp] <=> (3R)-3-Hydroxydodecanoyl-[acyl-carrier protein]. (3R)-3-Hydroxydodecanoyl-[acyl-carrier protein] + NADP+ <=> 3-Oxododecanoyl-[acp] + NADPH + H+ (R04964, EC 1.1.1.100). Catalysed by 3-oxoacyl-[acyl-carrier protein] reductase: BB341_05670, BB341_21955, BB341_22775, BB341_22865, BB341_24970, BB341_25130, BB341_29780.
  Dodecanoyl-[acyl-carrier protein] + Malonyl-[acyl-carrier protein] => 3-Oxotetradecanoyl-[acp]. Dodecanoyl-[acyl-carrier protein] + Malonyl-[acyl-carrier protein] <=> 3-Oxotetradecanoyl-[acp] + CO2 + Acyl-carrier protein (R04726, EC 2.3.1.179). Catalysed by 3-oxoacyl-[acyl-carrier-protein] synthase II: BB341_20125.
  3-Oxotetradecanoyl-[acp] <=> (3R)-3-Hydroxytetradecanoyl-[acyl-carrier protein]. (3R)-3-Hydroxytetradecanoyl-[acyl-carrier protein] + NADP+ <=> 3-Oxotetradecanoyl-[acp] + NADPH + H+ (R04566, EC 1.1.1.100). Catalysed by 3-oxoacyl-[acyl-carrier protein] reductase: BB341_05670, BB341_21955, BB341_22775, BB341_22865, BB341_24970, BB341_25130, BB341_29780.
  Tetradecanoyl-[acp] + Malonyl-[acyl-carrier protein] => 3-Oxohexadecanoyl-[acp]. Tetradecanoyl-[acp] + Malonyl-[acyl-carrier protein] <=> 3-Oxohexadecanoyl-[acp] + CO2 + Acyl-carrier protein (R04968, EC 2.3.1.179). Catalysed by 3-oxoacyl-[acyl-carrier-protein] synthase II: BB341_20125.
  3-Oxohexadecanoyl-[acp] <=> (3R)-3-Hydroxypalmitoyl-[acyl-carrier protein]. (3R)-3-Hydroxypalmitoyl-[acyl-carrier protein] + NADP+ <=> 3-Oxohexadecanoyl-[acp] + NADPH + H+ (R04543, EC 1.1.1.100). Catalysed by 3-oxoacyl-[acyl-carrier protein] reductase: BB341_05670, BB341_21955, BB341_22775, BB341_22865, BB341_24970, BB341_25130, BB341_29780.
  Hexadecanoic acid => Palmitoyl-CoA. ATP + Hexadecanoic acid + CoA <=> AMP + Palmitoyl-CoA + Diphosphate (R01280, EC 6.2.1.3). Catalysed by long-chain-fatty-acid---CoA ligase: BB341_03420, BB341_19615, BB341_21385, BB341_26920.
  Acyl-[acyl-carrier protein] + Malonyl-[acyl-carrier protein] => 3-Oxoacyl-[acyl-carrier protein]. Acyl-[acyl-carrier protein] + Malonyl-[acyl-carrier protein] <=> 3-Oxoacyl-[acyl-carrier protein] + CO2 + Acyl-carrier protein (R02768, EC 2.3.1.179). Catalysed by 3-oxoacyl-[acyl-carrier-protein] synthase II: BB341_20125.
  3-Oxoacyl-[acyl-carrier protein] <=> (3R)-3-Hydroxyacyl-[acyl-carrier protein]. (3R)-3-Hydroxyacyl-[acyl-carrier protein] + NADP+ <=> 3-Oxoacyl-[acyl-carrier protein] + NADPH + H+ (R02767, EC 1.1.1.100). Catalysed by 3-oxoacyl-[acyl-carrier protein] reductase: BB341_05670, BB341_21955, BB341_22775, BB341_22865, BB341_24970, BB341_25130, BB341_29780.
  Hexadecanoyl-[acp] + Malonyl-[acyl-carrier protein] => 3-Oxostearoyl-[acp]. Hexadecanoyl-[acp] + Malonyl-[acyl-carrier protein] <=> 3-Oxostearoyl-[acp] + Acyl-carrier protein + CO2 (R07762, EC 2.3.1.179). Catalysed by 3-oxoacyl-[acyl-carrier-protein] synthase II: BB341_20125.
  3-Oxostearoyl-[acp] <=> (3R)-3-Hydroxyoctadecanoyl-[acyl-carrier protein]. 3-Oxostearoyl-[acp] + NADPH + H+ <=> (3R)-3-Hydroxyoctadecanoyl-[acyl-carrier protein] + NADP+ (R07763, EC 1.1.1.100). Catalysed by 3-oxoacyl-[acyl-carrier protein] reductase: BB341_05670, BB341_21955, BB341_22775, BB341_22865, BB341_24970, BB341_25130, BB341_29780.
  Octadecanoyl-[acyl-carrier protein] => Oleoyl-[acyl-carrier protein]. Octadecanoyl-[acyl-carrier protein] + 2 Reduced ferredoxin + Oxygen + 2 H+ <=> Oleoyl-[acyl-carrier protein] + 2 Oxidized ferredoxin + 2 H2O (R03370, EC 1.14.19.2). Catalysed by acyl-[acyl-carrier protein] desaturase: BB341_02985, BB341_30400.
  Hexadecanoyl-[acp] => Hexadecenoyl-[acyl-carrier protein]. Hexadecanoyl-[acp] + 2 Reduced ferredoxin + Oxygen + 2 H+ <=> Hexadecenoyl-[acyl-carrier protein] + 2 Oxidized ferredoxin + 2 H2O (R08161, EC 1.14.19.2). Catalysed by acyl-[acyl-carrier protein] desaturase: BB341_02985, BB341_30400.
  Long-chain fatty acid => Long-chain acyl-CoA. ATP + Long-chain fatty acid + CoA <=> AMP + Diphosphate + Long-chain acyl-CoA (R00390, EC 6.2.1.3). Catalysed by long-chain-fatty-acid---CoA ligase: BB341_03420, BB341_19615, BB341_21385, BB341_26920.

## Compounds on the reference map, across all species
Acetyl-CoA; Malonyl-CoA; Palmitoyl-CoA; Acyl-[acyl-carrier protein]; Acyl-carrier protein; Hexadecanoic acid; Malonate; Long-chain fatty acid; 3-Oxoacyl-[acyl-carrier protein]; trans-2,3-Dehydroacyl-[acyl-carrier protein]; (9Z)-Octadecenoic acid; Oleoyl-[acyl-carrier protein]; Malonyl-[acyl-carrier protein]; (3R)-3-Hydroxyacyl-[acyl-carrier protein]; Octadecanoic acid; Decanoic acid; Dodecanoic acid; Long-chain acyl-CoA; Acetyl-[acyl-carrier protein]; Octadecanoyl-[acyl-carrier protein]; cis-Dec-3-enoyl-[acp]; But-2-enoyl-[acyl-carrier protein]; (3R)-3-Hydroxybutanoyl-[acyl-carrier protein]; (3R)-3-Hydroxydecanoyl-[acyl-carrier protein]; (3R)-3-Hydroxyoctanoyl-[acyl-carrier protein]; (3R)-3-Hydroxypalmitoyl-[acyl-carrier protein]; (3R)-3-Hydroxytetradecanoyl-[acyl-carrier protein]; Dodecanoyl-[acyl-carrier protein]; Acetoacetyl-[acp]; Butyryl-[acp]; 3-Oxohexanoyl-[acp]; (3R)-3-Hydroxyhexanoyl-[acyl-carrier protein]; trans-Hex-2-enoyl-[acp]; Hexanoyl-[acp]; 3-Oxooctanoyl-[acp]; trans-Oct-2-enoyl-[acp]; Octanoyl-[acp]; 3-Oxodecanoyl-[acp]; trans-Dec-2-enoyl-[acp]; Decanoyl-[acp]; 3-Oxododecanoyl-[acp]; (3R)-3-Hydroxydodecanoyl-[acyl-carrier protein]; trans-Dodec-2-enoyl-[acp]; 3-Oxotetradecanoyl-[acp]; trans-Tetradec-2-enoyl-[acp]; Tetradecanoyl-[acp]; 3-Oxohexadecanoyl-[acp]; trans-Hexadec-2-enoyl-[acp]; Hexadecanoyl-[acp]; Octanoic acid; Tetradecanoic acid; (9Z)-Hexadecenoic acid; 3-Oxostearoyl-[acp]; (3R)-3-Hydroxyoctadecanoyl-[acyl-carrier protein]; (2E)-Octadecenoyl-[acp]; Hexadecenoyl-[acyl-carrier protein]; Long-chain acyl-[acyl-carrier protein]; n-7 Unsaturated acyl-[acyl-carrier protein]

## Modules complete in this genome
  beta-Oxidation, acyl-CoA synthesis (M00086)

## Related pathways
  Citrate cycle (TCA cycle); Fatty acid degradation; Mycolic acid biosynthesis; beta-Alanine metabolism; Glycerolipid metabolism; Glycerophospholipid metabolism; Pyruvate metabolism; Lipoic acid metabolism
